L-lysine degradation via saccharopine pathway in Marinihelvus fidelis

Class: Amino-acid degradation. Proteins placed by automatic annotation (unreviewed entries).

Sub-pathway: glutaryl-CoA from L-lysine
Step 6 of 6: dihydrolipoyllysine-residue succinyltransferase (EC 2.3.1.61). Genes: odhB (F3N42_02815, A0A5N0TFA6)
  N(6)-[(R)-dihydrolipoyl]-L-lysyl-[protein] + succinyl-CoA = N(6)-[(R)-S(8)-succinyldihydrolipoyl]-L-lysyl-[protein] + CoA [RHEA:15213]
